5-phospho-alpha-D-ribose 1-diphosphate biosynthesis in Rhizobium freirei PRF 81

Class: Metabolic intermediate biosynthesis. Proteins placed by automatic annotation (unreviewed entries).

Sub-pathway: 5-phospho-alpha-D-ribose 1-diphosphate from D-ribose 5-phosphate (route I)
Step 1 of 1: ribose-phosphate diphosphokinase (EC 2.7.6.1). Genes: prs (RHSP_49177, N6U5L6)
  D-ribose 5-phosphate + ATP = 5-phospho-alpha-D-ribose 1-diphosphate + AMP + H(+) [RHEA:15609]

Sub-pathway: 5-phospho-alpha-D-ribose 1-diphosphate from D-ribose 5-phosphate (route II)
Step 3 of 3: ribose 1,5-bisphosphate phosphokinase (EC 2.7.4.23). Genes: phnN (RHSP_72533, N6V042)
  alpha-D-ribose 1,5-bisphosphate + ATP = 5-phospho-alpha-D-ribose 1-diphosphate + ADP [RHEA:20109]

Not placed at a step:
Member: phosphopentomutase (EC 5.4.2.7). Genes: deoB (RHSP_73271, N6USB4)
  alpha-D-ribose 1-phosphate = D-ribose 5-phosphate [RHEA:18793]
  2-deoxy-alpha-D-ribose 1-phosphate = 2-deoxy-D-ribose 5-phosphate [RHEA:27658]
